Organism: Xanthomonas graminis pv. arrhenatheri LMG 727. Proteins placed by automatic annotation (unreviewed entries).

Sub-pathway: glutathione from L-cysteine and L-glutamate
Step 2 of 2: glutathione synthase (EC 6.3.2.3). Genes: gshB (XTALMG727_3721, A0A0K3A6Z1)
  gamma-L-glutamyl-L-cysteine + glycine + ATP = glutathione + ADP + phosphate + H(+) [RHEA:13557]

Pathway: glutathione biosynthesis (sulfur metabolism) in Xanthomonas graminis pv. arrhenatheri LMG 727.
